UMP biosynthesis via de novo pathway in Marinithermus hydrothermalis DSM 14884

Class: Pyrimidine metabolism. Proteins placed by automatic annotation (unreviewed entries).

Sub-pathway: (S)-dihydroorotate from bicarbonate
Step 1 of 3: carbamoyl-phosphate synthase (glutamine-hydrolyzing) (EC 6.3.5.5); glutaminase (EC 3.5.1.2). Genes: carA (Marky_0779, F2NM59)
  hydrogencarbonate + L-glutamine + 2 ATP + H2O = carbamoyl phosphate + L-glutamate + 2 ADP + phosphate + 2 H(+) [RHEA:18633]
  L-glutamine + H2O = L-glutamate + NH4(+) [RHEA:15889]
Step 1 of 3: carbamoyl-phosphate synthase (glutamine-hydrolyzing) (EC 6.3.5.5); carbamoyl-phosphate synthase (ammonia) (EC 6.3.4.16). Genes: carB (Marky_1512, F2NPG6)
  hydrogencarbonate + L-glutamine + 2 ATP + H2O = carbamoyl phosphate + L-glutamate + 2 ADP + phosphate + 2 H(+) [RHEA:18633]
  hydrogencarbonate + NH4(+) + 2 ATP = carbamoyl phosphate + 2 ADP + phosphate + 2 H(+) [RHEA:18029]
Step 2 of 3: aspartate carbamoyltransferase (EC 2.1.3.2). Genes: pyrB (Marky_1403, F2NMG8)
  carbamoyl phosphate + L-aspartate = N-carbamoyl-L-aspartate + phosphate + H(+) [RHEA:20013]
Step 3 of 3: dihydroorotase (EC 3.5.2.3). Genes: pyrC (Marky_1404, F2NMG9)
  (S)-dihydroorotate + H2O = N-carbamoyl-L-aspartate + H(+) [RHEA:24296]

Sub-pathway: UMP from orotate
Step 1 of 2: orotate phosphoribosyltransferase (EC 2.4.2.10). Genes: pyrE (Marky_1903, F2NKH4)
  orotidine 5'-phosphate + diphosphate = orotate + 5-phospho-alpha-D-ribose 1-diphosphate [RHEA:10380]
Step 2 of 2: orotidine-5'-phosphate decarboxylase (EC 4.1.1.23). Genes: pyrF (Marky_1905, F2NKH5)
  orotidine 5'-phosphate + H(+) = UMP + CO2 [RHEA:11596]

Not placed at a step:
Member. Genes: pyrD (Marky_1406, F2NMH1)
  (S)-dihydroorotate + A = orotate + AH2 [RHEA:18073]
